Protein biosynthesis > organelle machinery > translation elongation
Physcomitrium patens, MapMan bin assignment (MapMan store resource 542)

Identifier: 17.6.4
Parent bin: Protein biosynthesis > organelle machinery
Child terms with annotated genes: Protein biosynthesis > organelle machinery > translation elongation > elongation factor (EF-Tu) (6); Protein biosynthesis > organelle machinery > translation elongation > elongation factor (EF-Ts) (5); Protein biosynthesis > organelle machinery > translation elongation > elongation factor (EF-G) (3); Protein biosynthesis > organelle machinery > translation elongation > elongation factor (EF-P) (2)

Protein biosynthesis > organelle machinery > translation elongation > elongation factor (EF-Tu) (6):
- pp3c1_38600v3.1
- pp3c1_38630v3.1
- pp3c1_38670v3.1
- pp3c20_17410v3.1
- pp3c21_1500v3.1
- pp3c23_5580v3.1

Protein biosynthesis > organelle machinery > translation elongation > elongation factor (EF-Ts) (5):
pp3c1_21680v3.1, pp3c10_9620v3.1, pp3c3_11840v3.1, pp3c13_21470v3.1, pp3c14_4820v3.1

Protein biosynthesis > organelle machinery > translation elongation > elongation factor (EF-G) (3):
- pp3c12_11700v3.1
- pp3c19_15980v3.1
- pp3c22_17180v3.1

Protein biosynthesis > organelle machinery > translation elongation > elongation factor (EF-P) (2):
pp3c1_29390v3.1 pp3c23_18430v3.1
